Organism: Candidatus Accumulibacter aalborgensis. Proteins placed by automatic annotation (unreviewed entries).

Sub-pathway: 3-deoxy-D-manno-octulosonate from D-ribulose 5-phosphate
Step 2 of 3: 3-deoxy-8-phosphooctulonate synthase (EC 2.5.1.55). Genes: kdsA (ACCAA_300051, A0A1A8XM04)
  D-arabinose 5-phosphate + phosphoenolpyruvate + H2O = 3-deoxy-alpha-D-manno-2-octulosonate-8-phosphate + phosphate [RHEA:14053]

Pathway: 3-deoxy-D-manno-octulosonate biosynthesis (carbohydrate biosynthesis) in Candidatus Accumulibacter aalborgensis.
